Tetrahydrofolate biosynthesis in Okeania hirsuta

Class: Cofactor biosynthesis. Proteins placed by automatic annotation (unreviewed entries).

Sub-pathway: 2-amino-4-hydroxy-6-hydroxymethyl-7,8-dihydropteridine diphosphate from 7,8-dihydroneopterin triphosphate
Step 3 of 4: dihydroneopterin aldolase (EC 4.1.2.25). Genes: folB (D5R40_14550, A0A3N6N8S4)
  7,8-dihydroneopterin = 6-hydroxymethyl-7,8-dihydropterin + glycolaldehyde [RHEA:10540]
Step 4 of 4: 2-amino-4-hydroxy-6-hydroxymethyldihydropteridine diphosphokinase (EC 2.7.6.3). Genes: folK (D5R40_14560, A0A3N6PKR7)
  6-hydroxymethyl-7,8-dihydropterin + ATP = (7,8-dihydropterin-6-yl)methyl diphosphate + AMP + H(+) [RHEA:11412]

Sub-pathway: 7,8-dihydrofolate from 2-amino-4-hydroxy-6-hydroxymethyl-7,8-dihydropteridine diphosphate and 4-aminobenzoate
Step 1 of 2: dihydropteroate synthase (EC 2.5.1.15). Genes: folP (D5R40_15190, A0A3N6PK53)
  (7,8-dihydropterin-6-yl)methyl diphosphate + 4-aminobenzoate = 7,8-dihydropteroate + diphosphate [RHEA:19949]
